Vreelandella venusta Hven9

Carbohydrate-active enzymes of this genome, by CAZy family (locus or protein name [GenBank protein]).
Taxonomy ID: 44935
Lineage: cellular organisms; Bacteria; Pseudomonadati; Pseudomonadota; Gammaproteobacteria; Oceanospirillales; Halomonadaceae; Vreelandella
Glycoside Hydrolases (GH) in 16 proteins; GlycosylTransferases (GT) in 34 proteins; Carbohydrate Esterases (CE) in 3 proteins; Carbohydrate-Binding Modules (CBM) in 4 proteins

GH3 (1): L0521_07995 (NagZ) [WAM50128.1]
GH13 (3): L0521_06715 [WAM49886.1]; L0521_11950 [WAM47483.1]; L0521_06685 [WAM49880.1]
GH20 (1): L0521_05085 [WAM49584.1]
GH23 (2): L0521_10960 [WAM47296.1]; L0521_14615 (MltF) [WAM47976.1]
GH23+CBM50 (1): L0521_08445 [WAM50213.1]
GH73 (1): L0521_00395 (FlgJ) [WAM48702.1]
GH103 (2): L0521_12295 [WAM47547.1]; L0521_07455 (MltB) [WAM50025.1]
GH104 (1): L0521_09105 (fragment) [WAM50473.1]
GH186 (1): L0521_04620 [WAM49498.1]
GHnc (3): L0521_15735 [WAM48186.1]; L0521_10460 (MltG) [WAM47201.1]; L0521_07460 [WAM50026.1]
GT1 (1): L0521_02220 [WAM49039.1]
GT2 (8): L0521_09545 [WAM47027.1]; L0521_02620 [WAM49112.1]; L0521_00055 [WAM48640.1]; L0521_09530 [WAM47025.1]; L0521_11630 (fragment) [WAM47422.1]; L0521_04615 (MdoH) [WAM49497.1]; L0521_11610 [WAM47418.1]; L0521_03390 [WAM49262.1]
GT2+GT2 (1): L0521_11620 [WAM47420.1]
GT4 (10): L0521_00060 (fragment) [WAM48641.1]; L0521_04585 [WAM49493.1]; L0521_09320 [WAM50373.1]; L0521_09550 [WAM47028.1]; L0521_12060 [WAM47504.1]; L0521_12090 [WAM47510.1]; L0521_05045 [WAM49577.1]; L0521_01135 [WAM48840.1]; L0521_12495 [WAM47583.1]; L0521_11675 (fragment) [WAM47430.1]
GT4+GT4 (1): L0521_12080 [WAM47508.1]
GT9 (2): L0521_00075 [WAM48644.1]; L0521_00045 (WaaF) [WAM48638.1]
GT19 (1): L0521_02520 (LpxB) [WAM50436.1]
GT28 (1): L0521_10655 (MurG) [WAM47238.1]
GT30 (1): L0521_00085 (WaaA) [WAM48646.1]
GT32 (1): L0521_12030 [WAM47498.1]
GT51 (2): L0521_03300 [WAM49244.1]; L0521_13540 (MtgA) [WAM47777.1]
GT107+GT107 (1): L0521_11515 [WAM47401.1]
GT119 (2): L0521_07450 (RodA) [WAM50024.1]; L0521_10660 (FtsW) [WAM47239.1]
GT121 (2): L0521_09620 [WAM47042.1]; L0521_12035 [WAM47499.1]
CE4 (1): L0521_14160 (PuuE) [WAM47895.1]
CE9 (1): L0521_05060 (NagA) [WAM49579.1]
CE11 (1): L0521_10625 (LpxC) [WAM47233.1]
CBM50 (2): L0521_13675 [WAM47803.1]; L0521_11040 [WAM50485.1]
CBM50+CBM50 (1): L0521_09035 [WAM50471.1]